Organism: Mus musculus (translated from human by orthology)

Regulation collected from pathway and interaction resources:
Signalling regulators without a cited paper, each inhibits [this gene product]: Max, Myc [Wang]
Epas1 (Endothelial PAS domain-containing protein 1) regulates transcription of [this gene product] [PAZAR; PMID 20061373]
Myc (Myc proto-oncogene protein) induces transcription of [this gene product] [DoRothEA-A, HTRI, HTRIdb, RegNetwork, TRED, DoRothEA confidence A; PMID 12747840]
Binding partners, no direction known: Cftr [HINT, SPIKE; PMID 17110338, 26618866, 17145710]; Scn3b [HINT, IntAct; PMID 33961781, 32296183]

Target: Sfxn3
Identifier: Q91V61
Protein name: Sideroflexin-3